Predicted complex ARPC4-TTLL3-PTPN5-TTLL3-ZNF547
Organism: Homo sapiens
Complex Portal accession: CPX-14095

Components:
- ARPC4-TTLL3 (UniProt A0A0A6YYG9)
- PTPN5 (Tyrosine-protein phosphatase non-receptor type 5, UniProt P54829)
- ZNF547 (Zinc finger protein 547, UniProt Q8IVP9)
- TTLL3 (Tubulin monoglycylase TTLL3, UniProt Q9Y4R7)

hu.MAP: huMAP3_14378.1
Evidence: machine learning method evidence used in automatic assertion (ECO:0008004)